Glycolysis in Gallionella capsiferriformans ES-2

Class: Carbohydrate degradation. Proteins placed by automatic annotation (unreviewed entries).

Sub-pathway: D-glyceraldehyde 3-phosphate and glycerone phosphate from D-glucose
Step 2 of 4: glucose-6-phosphate isomerase (EC 5.3.1.9). Genes: pgi (Galf_1368, D9SFU7)
  alpha-D-glucose 6-phosphate = beta-D-fructose 6-phosphate [RHEA:11816]
Step 3 of 4: diphosphate--fructose-6-phosphate 1-phosphotransferase (EC 2.7.1.90). Genes: pfp (Galf_1238, D9SFG9)
  beta-D-fructose 6-phosphate + diphosphate = beta-D-fructose 1,6-bisphosphate + phosphate + H(+) [RHEA:13613]
Step 3 of 4: 6-phosphofructokinase (EC 2.7.1.11). Genes: pfkA (Galf_1572, D9SGE3)
  beta-D-fructose 6-phosphate + ATP = beta-D-fructose 1,6-bisphosphate + ADP + H(+) [RHEA:16109]
Step 4 of 4: fructose-bisphosphate aldolase (EC 4.1.2.13). Genes: Galf_0032 (D9SHP4)
  beta-D-fructose 1,6-bisphosphate = D-glyceraldehyde 3-phosphate + dihydroxyacetone phosphate [RHEA:14729]

Sub-pathway: D-glyceraldehyde 3-phosphate from glycerone phosphate
Step 1 of 1: triose-phosphate isomerase (EC 5.3.1.1). Genes: tpiA (Galf_2146, D9SII8)
  D-glyceraldehyde 3-phosphate = dihydroxyacetone phosphate [RHEA:18585]

Sub-pathway: pyruvate from D-glyceraldehyde 3-phosphate
Step 2 of 5: phosphoglycerate kinase (EC 2.7.2.3). Genes: pgk (Galf_0030, D9SHP2)
  (2R)-3-phosphoglycerate + ATP = (2R)-3-phospho-glyceroyl phosphate + ADP [RHEA:14801]
Step 3 of 5: phosphoglycerate mutase (2,3-diphosphoglycerate-dependent) (EC 5.4.2.11); phosphoglycerate mutase (2,3-diphosphoglycerate-independent) (EC 5.4.2.12). Genes: gpmI (Galf_0212, D9SIY1)
  (2R)-2-phosphoglycerate = (2R)-3-phosphoglycerate [RHEA:15901]
Step 4 of 5: phosphopyruvate hydratase (EC 4.2.1.11). Genes: eno (Galf_2205, D9SIP6)
  (2R)-2-phosphoglycerate = phosphoenolpyruvate + H2O [RHEA:10164]
Step 5 of 5: pyruvate kinase (EC 2.7.1.40). Genes: Galf_0031 (D9SHP3)
  pyruvate + ATP = phosphoenolpyruvate + ADP + H(+) [RHEA:18157]
